# CNTFR
Organism: Canis lupus familiaris
Protein name: Ciliary neurotrophic factor receptor subunit alpha

Ligands in cell-cell communication lists:
CLCF1: listed by ConnectomeDB2025; inferred from the human pair; PMID 11285233, 11294841
CNTF: listed by ConnectomeDB2025; inferred from the human pair; PMID 16051226, 7810882, 8627290
CRLF1: listed by ConnectomeDB2025; inferred from the human pair; PMID 10966616, 23355913